CTP biosynthesis via de novo pathway in Myceligenerans xiligouense

Class: Pyrimidine metabolism. Proteins placed by automatic annotation (unreviewed entries).

Sub-pathway: UDP from UMP (UMPK route)
Step 1 of 1: UMP kinase (EC 2.7.4.22). Genes: pyrH (EDD34_2787, A0A3N4YU85)
  UMP + ATP = UDP + ADP [RHEA:24400]

Sub-pathway: CTP from UDP
Step 2 of 2: CTP synthase (glutamine hydrolyzing) (EC 6.3.4.2). Genes: pyrG (EDD34_2586, A0A3N4YR06)
  UTP + L-glutamine + ATP + H2O = CTP + L-glutamate + ADP + phosphate + 2 H(+) [RHEA:26426]
  UTP + NH4(+) + ATP = CTP + ADP + phosphate + 2 H(+) [RHEA:16597]
  L-glutamine + H2O = L-glutamate + NH4(+) [RHEA:15889]
